Pathway: Ubiquitin mediated proteolysis - Sardina pilchardus (sardine)
KEGG pathway spil04120
Organism: Sardina pilchardus (sardine) (Eukaryotes > Animals > Fishes > other Teleostei)
The steps and any description are KEGG's general ones. This genome's genes are matched to them by orthology.
Class: Genetic Information Processing > Folding, sorting and degradation

Genes:
- 134072327: ubiquitin-conjugating enzyme E2 R [K02207; EC 2.3.2.23]
- ube2r2 (134100742): ubiquitin-conjugating enzyme E2 R [K02207; EC 2.3.2.23]
- uba52 (134102463): ubiquitin-large subunit ribosomal protein L40e [K02927]
- rps27a (134063901): ubiquitin-small subunit ribosomal protein S27Ae [K02977]
- skp1 (134079905): S-phase kinase-associated protein 1 [K03094]
- 134082412: S-phase kinase-associated protein 1 [K03094]
- traf6 (134093740): TNF receptor-associated factor 6 [K03175; EC 2.3.2.27]
- uba1 (134087249): ubiquitin-activating enzyme E1 [K03178; EC 6.2.1.45]
- uba7 (134093008): ubiquitin-activating enzyme E1 [K03178; EC 6.2.1.45]
- cul1a (134061212): cullin 1 [K03347]
- cul1b (134066622): cullin 1 [K03347]
- anapc1 (134063708): anaphase-promoting complex subunit 1 [K03348]
- anapc2 (134100548): anaphase-promoting complex subunit 2 [K03349]
- cdc27 (134076505): anaphase-promoting complex subunit 3 [K03350]
- anapc4 (134102553): anaphase-promoting complex subunit 4 [K03351]
- anapc5 (134089092): anaphase-promoting complex subunit 5 [K03352]
- cdc16 (134078357): anaphase-promoting complex subunit 6 [K03353]
- anapc7 (134089181): anaphase-promoting complex subunit 7 [K03354]
- cdc23 (134094590): anaphase-promoting complex subunit 8 [K03355]
- anapc10 (134060281): anaphase-promoting complex subunit 10 [K03357]
- anapc11 (134075942): anaphase-promoting complex subunit 11 [K03358]
- cdc26 (134100942): anaphase-promoting complex subunit 12 [K03359]
- fbxw11a (134069343): F-box and WD-40 domain protein 1/11 [K03362]
- 134080447: F-box and WD-40 domain protein 1/11 [K03362]
- cdc20 (134077595): cell division cycle 20, cofactor of APC complex [K03363]
- fzr1b (134070543): fizzy-related protein homolog [K03364]
- rbx1 (134076652): E3 ubiquitin-protein ligase RBX1 [K03868; EC 2.3.2.32]
- 134062828: cullin 3 [K03869]
- cul3b (134099457): cullin 3 [K03869]
- cul2 (134065935): cullin 2 [K03870]
- vhl (134091821): von Hippel-Lindau disease tumor supressor [K03871]
- eloca (134066139): elongin-C [K03872]
- 134070721: elongin-B [K03873]
- elob (134076634): elongin-B [K03873]
- skp2 (134070910): F-box and leucine-rich repeat protein 1 (S-phase kinase-associated protein 2) [K03875]
- map3k1 (134101330): (RefSeq) mitogen-activated protein kinase kinase kinase 1 [K04416; EC 2.7.11.25]
- siah1 (134093905): E3 ubiquitin-protein ligase SIAH1 [K04506; EC 2.3.2.27]
- ube2l3a (134071442): ubiquitin-conjugating enzyme E2 L3 [K04552; EC 2.3.2.23]
- ube2l3b (134088666): ubiquitin-conjugating enzyme E2 L3 [K04552; EC 2.3.2.23]
- ube2j2 (134087591): ubiquitin-conjugating enzyme E2 J2 [K04554; EC 2.3.2.23]
- 134092505: ubiquitin-conjugating enzyme E2 J2 [K04554; EC 2.3.2.23]
- ube2g2 (134071002): ubiquitin-conjugating enzyme E2 G2 [K04555; EC 2.3.2.23]
- prkn (134063757): parkin [K04556; EC 2.3.2.31]
- 134074671: parkin [K04556; EC 2.3.2.31]
- 134069080: ubiquitin-conjugating enzyme (huntingtin interacting protein 2) [K04649; EC 2.3.2.23]
- ube2kb (134075138): ubiquitin-conjugating enzyme (huntingtin interacting protein 2) [K04649; EC 2.3.2.23]
- smurf1 (134076368): E3 ubiquitin ligase SMURF1/2 [K04678; EC 2.3.2.26]
- smurf2 (134076847): E3 ubiquitin ligase SMURF1/2 [K04678; EC 2.3.2.26]
- 134093280: E3 ubiquitin ligase SMURF1/2 [K04678; EC 2.3.2.26]
- socs1a (134077175): suppressor of cytokine signaling 1 [K04694]
- socs3b (134069940): suppressor of cytokine signaling 3 [K04696]
- socs3a (134076461): suppressor of cytokine signaling 3 [K04696]
- pias1b (134093847): (RefSeq) E3 SUMO-protein ligase PIAS1 [K04706; EC 2.3.2.-]
- pias1a (134096254): (RefSeq) E3 SUMO-protein ligase PIAS1 isoform X1 [K04706; EC 2.3.2.-]
- cbl (134066436): E3 ubiquitin-protein ligase CBL [K04707; EC 2.3.2.27]
- xiap (134068979): E3 ubiquitin-protein ligase XIAP [K04725; EC 2.3.2.27]
- wwp2 (134093707): NEDD4-like E3 ubiquitin-protein ligase WWP2 [K05630; EC 2.3.2.26]
- itcha (134092612): E3 ubiquitin-protein ligase Itchy [K05632; EC 2.3.2.26]
- 134065722: NEDD4-like E3 ubiquitin-protein ligase WWP1 [K05633; EC 2.3.2.26]
- mdm2 (134071144): E3 ubiquitin-protein ligase Mdm2 [K06643; EC 2.3.2.27]
- ube2c (134092240): ubiquitin-conjugating enzyme E2 C [K06688; EC 2.3.2.23]
- ube2d3 (134063907): ubiquitin-conjugating enzyme E2 D [K06689; EC 2.3.2.23]
- 134069367: ubiquitin-conjugating enzyme E2 D [K06689; EC 2.3.2.23]
- ube2d1b (134070148): ubiquitin-conjugating enzyme E2 D [K06689; EC 2.3.2.23]
- 134080344: ubiquitin-conjugating enzyme E2 D [K06689; EC 2.3.2.23]
- ube2d2 (134095774): ubiquitin-conjugating enzyme E2 D [K06689; EC 2.3.2.23]
- rhobtb1 (134070531): Rho-related BTB domain-containing protein 1/2 [K07868]
- rhobtb4 (134088695): Rho-related BTB domain-containing protein 1/2 [K07868]
- 134089511: Rho-related BTB domain-containing protein 1/2 [K07868]
- rhobtb2b (134101059): Rho-related BTB domain-containing protein 1/2 [K07868]
- 134062187: midline 1 [K08285; EC 2.3.2.27]
- mid1 (134078585): midline 1 [K08285; EC 2.3.2.27]
- ubb (134080008): ubiquitin B/C [K08770]
- ubc (134100493): ubiquitin B/C [K08770]
- stub1 (134069562): STIP1 homology and U-box containing protein 1 [K09561; EC 2.3.2.27]
- fbxo2 (134092251): F-box protein 2 [K10099]
- ddb2 (134094588): DNA damage-binding protein 2 [K10140]
- cop1 (134071066): E3 ubiquitin-protein ligase RFWD2 [K10143; EC 2.3.2.27]
- rchy1 (134088736): RING finger and CHY zinc finger domain-containing protein 1 [K10144; EC 2.3.2.27]
- 134059385: F-box and WD-40 domain protein 7 [K10260]
- fbxw7 (134061839): F-box and WD-40 domain protein 7 [K10260]
- fbxw8 (134088525): F-box and WD-40 domain protein 8 [K10264]
- si:rp71-68n21.9 (134078496): kelch-like protein 9/13 [K10447]
- klhl13 (134080241): kelch-like protein 9/13 [K10447]
- keap1a (134061403): kelch-like protein 19 [K10456]
- keap1b (134093607): kelch-like protein 19 [K10456]
- ercc8 (134089049): DNA excision repair protein ERCC-8 [K10570]
- det1 (134094067): de-etiolated-1 [K10571]
- ube2a (134069149): ubiquitin-conjugating enzyme E2 A [K10573; EC 2.3.2.23]
- ube2al (134078520): ubiquitin-conjugating enzyme E2 A [K10573; EC 2.3.2.23]
- ube2b (134079901): ubiquitin-conjugating enzyme E2 B [K10574; EC 2.3.2.23]
- ube2g1a (134080050): ubiquitin-conjugating enzyme E2 G1 [K10575; EC 2.3.2.23]
- 134089182: ubiquitin-conjugating enzyme E2 G1 [K10575; EC 2.3.2.23]
- ube2g1b (134100559): ubiquitin-conjugating enzyme E2 G1 [K10575; EC 2.3.2.23]
- ube2h (134062510): ubiquitin-conjugating enzyme E2 H [K10576; EC 2.3.2.23]
- 134093744: ubiquitin-conjugating enzyme E2 H [K10576; EC 2.3.2.23]
- ube2ib (134070038): ubiquitin-conjugating enzyme E2 I [K10577]
- 134076498: ubiquitin-conjugating enzyme E2 I [K10577]
- ube2j1 (134097875): ubiquitin-conjugating enzyme E2 J1 [K10578; EC 2.3.2.23]
- ube2m (134077050): ubiquitin-conjugating enzyme E2 M [K10579; EC 2.3.2.34]
- ube2nb (134062262): ubiquitin-conjugating enzyme E2 N [K10580; EC 2.3.2.23]
- ube2na (134093734): ubiquitin-conjugating enzyme E2 N [K10580; EC 2.3.2.23]
- ube2o (134092973): ubiquitin-conjugating enzyme E2 O [K10581; EC 2.3.2.24]
- 134068445: ubiquitin-conjugating enzyme E2 Q [K10582; EC 2.3.2.23]
- ube2ql1 (134072267): ubiquitin-conjugating enzyme E2 Q [K10582; EC 2.3.2.23]
- 134094445: ubiquitin-conjugating enzyme E2 Q [K10582; EC 2.3.2.23]
- ube2s (134083233): ubiquitin-conjugating enzyme E2 S [K10583; EC 2.3.2.23]
- 134099149: ubiquitin-conjugating enzyme E2 U [K10584; EC 2.3.2.23]
- ube2z (134077262): ubiquitin-conjugating enzyme E2 Z [K10585; EC 2.3.2.23]
- birc6 (134064051): baculoviral IAP repeat-containing protein 6 (apollon) [K10586; EC 2.3.2.23]
- 134071680: ubiquitin-protein ligase E3 A [K10587; EC 2.3.2.26]
- ube3a (134102756): ubiquitin-protein ligase E3 A [K10587; EC 2.3.2.26]
- ube3b (134088720): ubiquitin-protein ligase E3 B [K10588; EC 2.3.2.26]
- ube3c (134065867): ubiquitin-protein ligase E3 C [K10589; EC 2.3.2.26]
- trip12 (134099587): E3 ubiquitin-protein ligase TRIP12 [K10590; EC 2.3.2.26]
- nedd4a (134095245): E3 ubiquitin-protein ligase NEDD4 [K10591; EC 2.3.2.26]
- huwe1 (134087137): E3 ubiquitin-protein ligase HUWE1 [K10592; EC 2.3.2.26]
- ubr5 (134083262): E3 ubiquitin-protein ligase EDD1 [K10593; EC 2.3.2.26]
- herc2 (134102302): E3 ubiquitin-protein ligase HERC2 [K10595; EC 2.3.2.26]
- ube4a (134065794): ubiquitin conjugation factor E4 A [K10596; EC 2.3.2.27]
- ube4b (134087894): ubiquitin conjugation factor E4 B [K10597; EC 2.3.2.27]
- ppil2 (134088679): peptidyl-prolyl cis-trans isomerase-like 2 [K10598; EC 5.2.1.8]
- prpf19 (134095903): pre-mRNA-processing factor 19 [K10599; EC 2.3.2.27]
- ubox5 (134089261): U-box domain-containing protein 5 [K10600; EC 2.3.2.27]
- syvn1 (134069242): E3 ubiquitin-protein ligase synoviolin [K10601; EC 2.3.2.27]
- 134082358: E3 ubiquitin-protein ligase NHLRC1 [K10602; EC 2.3.2.27]
- aire (134097429): autoimmune regulator [K10603]
- mgrn1a (134069838): E3 ubiquitin-protein ligase MGRN1 [K10604; EC 2.3.2.27]
- mgrn1b (134076543): E3 ubiquitin-protein ligase MGRN1 [K10604; EC 2.3.2.27]
- fancl (134063956): E3 ubiquitin-protein ligase FANCL [K10606; EC 2.3.2.27]
- trim32 (134100506): tripartite motif-containing protein 32 [K10607; EC 2.3.2.27]
- trim37 (134080651): tripartite motif-containing protein 37 [K10608; EC 2.3.2.27]
- cul4b (134068533): cullin 4 [K10609]
- ddb1 (134095385): DNA damage-binding protein 1 [K10610]
- rnf7 (134099620): RING-box protein 2 [K10611]
- cul5a (134099371): cullin 5 [K10612]
- 134067626: E3 ubiquitin-protein ligase HERC3 [K10614; EC 2.3.2.26]
- herc4 (134063448): E3 ubiquitin-protein ligase HERC4 [K10615; EC 2.3.2.26]
- 134063603: E3 ubiquitin-protein ligase HERC4 [K10615; EC 2.3.2.26]
- sae1 (134099450): ubiquitin-like 1-activating enzyme E1 A [K10684; EC 6.2.1.45]
- uba2 (134093963): ubiquitin-like 1-activating enzyme E1 B [K10685; EC 6.2.1.45]
- 134088065: NEDD8-activating enzyme E1 [K10686; EC 6.2.1.64]
- uba3 (134092813): NEDD8-activating enzyme E1 [K10686; EC 6.2.1.64]
- ube2wb (134065903): ubiquitin-conjugating enzyme E2 W [K10688; EC 2.3.2.23, 2.3.2.25]
- uba6 (134059497): ubiquitin-activating enzyme E1-like protein 2 [K10699; EC 6.2.1.45]
- anapc13 (134079627): anaphase-promoting complex subunit 13 [K12456]
- nedd4l (134100627): E3 ubiquitin-protein ligase NEDD4-like [K13305; EC 2.3.2.26]
- birc2 (134079916): baculoviral IAP repeat-containing protein 2/3 [K16060]
- birc7 (134088236): baculoviral IAP repeat-containing protein 7/8 [K16061]
- pias2 (134088801): E3 SUMO-protein ligase PIAS2 [K16063; EC 2.3.2.-]
- pias4b (134101618): E3 SUMO-protein ligase PIAS4 [K16065; EC 2.3.2.27]
- pias4a (134101970): E3 SUMO-protein ligase PIAS4 [K16065; EC 2.3.2.27]
- 134072193: ubiquitin-conjugating enzyme E2 E2-like [K20217; EC 2.3.2.23]
- cblb (134080180): E3 ubiquitin-protein ligase CBL-B [K22517; EC 2.3.2.27]
- cblc (134082923): E3 ubiquitin-protein ligase CBL-C [K22518; EC 2.3.2.27]
- anapc15 (134100206): anaphase-promoting complex subunit 15 [K25228]
- anapc16 (134070716): anaphase-promoting complex subunit 16 [K25229]
